Sulfur relay system - Simiaoa sunii
KEGG pathway ssun04122
Organism: Simiaoa sunii (Prokaryotes > Bacteria > Clostridia > Simiaoa)
Genes are placed on KEGG's reference pathway by orthology. The organism may not use every step.
Class: Genetic Information Processing > Folding, sorting and degradation

[Interactions and regulation (reference wiring, genes placed by orthology)]
- nifS/H9Q77_01350 [iscS] activates thiI.

[Genes]
- H9Q77_01350: cysteine desulfurase [K04487; EC 2.8.1.7]
- nifS (H9Q77_09710): cysteine desulfurase NifS [K04487; EC 2.8.1.7]
- mnmA (H9Q77_09700): tRNA 2-thiouridine(34) synthase MnmA [K00566; EC 2.8.1.13]
- moaA (H9Q77_10080): GTP 3',8-cyclase MoaA [K03639; EC 4.1.99.22]
- moaC (H9Q77_10100): cyclic pyranopterin monophosphate synthase MoaC [K03637; EC 4.6.1.17]
- thiI (H9Q77_01355): tRNA 4-thiouridine(8) synthase ThiI [K03151; EC 2.8.1.4]
